FAD biosynthesis in Amycolatopsis sacchari

Class: Cofactor biosynthesis. Proteins placed by automatic annotation (unreviewed entries).

Sub-pathway: FAD from FMN
Step 1 of 1: FAD synthase (EC 2.7.7.2); riboflavin kinase (EC 2.7.1.26). Genes: SAMN05421835_13414 (A0A1I4CE86)
  FMN + ATP + H(+) = FAD + diphosphate [RHEA:17237]
  riboflavin + ATP = FMN + ADP + H(+) [RHEA:14357]
